# Sphingolipid metabolism - Leptospira santarosai
KEGG pathway lst00600
Organism: Leptospira santarosai (Prokaryotes > Bacteria > Spirochaetota > Leptospira)
Genes are placed on KEGG's reference pathway by orthology. The organism may not use every step.
Class: Metabolism > Lipid metabolism

Reactions
* Sphingomyelin => N-Acylsphingosine. Sphingomyelin + H2O <=> N-Acylsphingosine + Choline phosphate (R02541, EC 3.1.4.12). Catalysed by sphingomyelin phosphodiesterase: LSS_10433, LSS_17515, LSS_20845, LSS_22970.
* Digalactosylceramide => Galactosylceramide. Digalactosylceramide + H2O <=> Galactosylceramide + D-Galactose (R04019, EC 3.2.1.22). Catalysed by alpha-galactosidase: LSS_05723.
* alpha-D-Galactosyl-(1->4)-beta-D-galactosyl-(1->4)-beta-D-glucosyl-(1<->1)-ceramide => Lactosylceramide. alpha-D-Galactosyl-(1->4)-beta-D-galactosyl-(1->4)-beta-D-glucosyl-(1<->1)-ceramide + H2O <=> D-Galactose + Lactosylceramide (R03618, EC 3.2.1.22). Catalysed by alpha-galactosidase: LSS_05723.
